Pathway: Glycosaminoglycan degradation - Apteryx rowi (Okarito brown kiwi)
KEGG pathway arow00531
Organism: Apteryx rowi (Okarito brown kiwi) (Eukaryotes > Animals > Birds > Palaeognathae)
The steps and any description are KEGG's general ones. This genome's genes are matched to them by orthology.
Class: Metabolism > Glycan biosynthesis and metabolism

[Heparan sulfate degradation (module M00078, complete in this genome)]
1. Heparan sulfate <=> (GlcA)2 (GlcN)1 (GlcNAc)1 (LIdoA)1 (S)4. Heparan sulfate + H2O <=> Heparan sulfate + G13034 (R07811, EC 3.2.1.166, 3.2.1.-). Catalysed by heparanase: HPSE (112970688); heparanase 2: HPSE2 (112967968).
2. (GlcA)2 (GlcN)1 (GlcNAc)1 (LIdoA)1 (S)4 => (GlcA)2 (GlcN)1 (GlcNAc)1 (LIdoA)1 (S)3. G13034 + H2O <=> G13035 + Sulfate (R07812, EC 3.1.6.13). Catalysed by iduronate 2-sulfatase: IDS (112972805).
3. (GlcA)2 (GlcN)1 (GlcNAc)1 (LIdoA)1 (S)3 => (GlcA)2 (GlcN)1 (GlcNAc)1 (S)3. G13035 + H2O <=> G13036 + L-Iduronic acid (R07813, EC 3.2.1.76). Catalysed by L-iduronidase: IDUA (112972057).
4. (GlcA)2 (GlcN)1 (GlcNAc)1 (S)3 => (GlcA)2 (GlcN)1 (GlcNAc)1 (S)2. G13036 + H2O <=> G13037 + Sulfate (R07814, EC 3.10.1.1). Catalysed by N-sulfoglucosamine sulfohydrolase: SGSH (112973728).
5. (GlcA)2 (GlcN)1 (GlcNAc)1 (S)2 => (GlcA)2 (GlcNAc)2 (S)2. Acetyl-CoA + G13037 <=> CoA + G13038 (R07815, EC 2.3.1.78). Catalysed by heparan-alpha-glucosaminide N-acetyltransferase: HGSNAT (112972165).
6. (GlcA)2 (GlcNAc)2 (S)2 => (GlcA)2 (GlcNAc)1 (S)2. G13038 + H2O <=> G13039 + N-Acetyl-D-glucosamine (R07816, EC 3.2.1.50). Catalysed by alpha-N-acetylglucosaminidase: NAGLU (112968749).
7. (GlcA)2 (GlcNAc)1 (S)2 => (GlcA)2 (GlcNAc)1 (S)1. Reaction R07817. No gene is listed for this step.
8. (GlcA)2 (GlcNAc)1 (S)1 => (GlcA)1 (GlcNAc)1 (S)1. G13040 + H2O <=> G09660 + D-Glucuronate (R07818, EC 3.2.1.31). Catalysed by beta-glucuronidase: GUSB (112978571).
9. (GlcA)1 (GlcNAc)1 (S)1 => (GlcA)1 (GlcNAc)1. G09660 + H2O <=> G02632 + Sulfate (R07819, EC 3.1.6.14). Catalysed by N-acetylglucosamine-6-sulfatase: GNS (112968141).

[Keratan sulfate degradation (module M00079, complete in this genome)]
1. Keratan sulfate => (Gal)2 (GlcNAc)2 (S)3. Reaction R07805. No gene is listed for this step.
2. (Gal)2 (GlcNAc)2 (S)3 => (Gal)2 (GlcNAc)2 (S)2. G01945 + H2O <=> G01977 + Sulfate (R07806, EC 3.1.6.4). Catalysed by N-acetylgalactosamine-6-sulfatase: GALNS (112978484).
3. (Gal)2 (GlcNAc)2 (S)2 => (Gal)1 (GlcNAc)2 (S)2. G01977 + H2O <=> G13073 + D-Galactose (R07807, EC 3.2.1.23). Catalysed by beta-galactosidase: GLB1 (112977679).
4. (Gal)1 (GlcNAc)2 (S)2 => (Gal)1 (GlcNAc)2 (S)1. G13073 + H2O <=> G13074 + Sulfate (R07808, EC 3.1.6.14). Catalysed by N-acetylglucosamine-6-sulfatase: GNS.
5. (Gal)1 (GlcNAc)2 (S)1 => (Gal)1 (GlcNAc)1 (S)1. G13074 + H2O <=> G01391 + N-Acetyl-D-glucosamine (R07809, EC 3.2.1.52). Catalysed by hexosaminidase: HEXA (112967258), HEXB (112961805).
Alternative to steps 4-5: (Gal)1 (GlcNAc)2 (S)2 => (Gal)1 (GlcNAc)1 (S)1. G13073 + H2O <=> G01391 + N-Acetyl-D-glucosamine 6-sulfate (R07810, EC 3.2.1.52). Catalysed by hexosaminidase: HEXA, HEXB.

[Dermatan sulfate degradation (module M00076, complete in this genome)]
1. Dermatan sulfate => (GalNAc)2 (GlcA)1 (LIdoA)1 (S)3. Reaction R07820. No gene is listed for this step.
2. (GalNAc)2 (GlcA)1 (LIdoA)1 (S)3 => (GalNAc)2 (GlcA)1 (LIdoA)1 (S)2. G13041 + H2O <=> G13042 + Sulfate (R07821, EC 3.1.6.13). Catalysed by iduronate 2-sulfatase: IDS.
3. (GalNAc)2 (GlcA)1 (LIdoA)1 (S)2 => (GalNAc)2 (GlcA)1 (S)2. G13042 + H2O <=> G12336 + L-Iduronic acid (R07822, EC 3.2.1.76). Catalysed by L-iduronidase: IDUA.
4. (GalNAc)2 (GlcA)1 (S)2 => (GalNAc)2 (GlcA)1 (S)1. G12336 + H2O <=> G13043 + Sulfate (R07823, EC 3.1.6.12). Catalysed by arylsulfatase B: ARSB (112967353).
5. (GalNAc)2 (GlcA)1 (S)1 => DWA-2. G13043 + H2O <=> DWA-2 + N-Acetylgalactosamine (R07824, EC 3.2.1.35). Catalysed by hyaluronoglucosaminidase: 112960470, 112966626, 112966627, HYAL1 (112972976), HYAL2 (112972982), HYAL3 (112978498), 112968847.

[Further reactions]
(GalNAc)2 (GlcA)1 (S)2 => DWA-2. G12336 + H2O <=> DWA-2 + N-Acetylgalactosamine 4-sulfate (R07825, EC 3.2.1.35). Catalysed by hyaluronoglucosaminidase: 112960470, 112966626, 112966627, HYAL1, HYAL2, HYAL3, 112968847.
Hyaluronic acid => (GlcA)2 (GlcNAc)2. Hyaluronic acid + H2O <=> Hyaluronic acid + G00526 (R10905, EC 3.2.1.35). Catalysed by hyaluronoglucosaminidase: 112960470, 112966626, 112966627, HYAL1, HYAL2, HYAL3, 112968847.
(GlcA)2 (GlcNAc)2 => (GlcA)1 (GlcNAc)2. G00526 + H2O <=> G00711 + D-Glucuronate (R10830, EC 3.2.1.31). Catalysed by beta-glucuronidase: GUSB.

[Modules complete in this genome]
Dermatan sulfate degradation (M00076)
Chondroitin sulfate degradation (M00077)
Heparan sulfate degradation (M00078)
Keratan sulfate degradation (M00079)
